D-glycero-D-manno-heptose 7-phosphate biosynthesis in Pedobacter cryophilus

Class: Carbohydrate biosynthesis. Proteins placed by automatic annotation (unreviewed entries).

Sub-pathway: D-glycero-alpha-D-manno-heptose 7-phosphate and D-glycero-beta-D-manno-heptose 7-phosphate from sedoheptulose 7-phosphate
Step 1 of 1: D-sedoheptulose-7-phosphate isomerase (EC 5.3.1.28). Genes: lpcA (FA046_01420, A0A4U1C4S4)
  2 D-sedoheptulose 7-phosphate = D-glycero-alpha-D-manno-heptose 7-phosphate + D-glycero-beta-D-manno-heptose 7-phosphate [RHEA:27489]
